D-gluconate degradation in Eudyptes sclateri

Class: Carbohydrate acid metabolism. Proteins placed by automatic annotation (unreviewed entries).

Member: gluconokinase (EC 2.7.1.12). Genes: Idnk (FQV14_0000892, A0A8J4N3L6)
  D-gluconate + ATP = 6-phospho-D-gluconate + ADP + H(+) [RHEA:19433]
